MapMan bin: Lipid metabolism > glycerolipid biosynthesis > phosphatidate > endoplasmic reticulum phosphatidate biosynthesis
Species: Saccharum spontaneum
Database: MapMan bin assignment (PLAZA 5.0)
Identifier: 5.2.1.2
Parent bin: Lipid metabolism > glycerolipid biosynthesis > phosphatidate
Child terms with annotated genes: Lipid metabolism > glycerolipid biosynthesis > phosphatidate > endoplasmic reticulum phosphatidate biosynthesis > NAD-dependent glycerol-3-phosphate dehydrogenase (8); Lipid metabolism > glycerolipid biosynthesis > phosphatidate > endoplasmic reticulum phosphatidate biosynthesis > glycerol-3-phosphate acyltransferase (GPAT4-8) (14); Lipid metabolism > glycerolipid biosynthesis > phosphatidate > endoplasmic reticulum phosphatidate biosynthesis > glycerol-3-phosphate acyltransferase (GPAT9) (6); Lipid metabolism > glycerolipid biosynthesis > phosphatidate > endoplasmic reticulum phosphatidate biosynthesis > lysophosphatidate acyltransferase (LPAT) (15)

Lipid metabolism > glycerolipid biosynthesis > phosphatidate > endoplasmic reticulum phosphatidate biosynthesis > NAD-dependent glycerol-3-phosphate dehydrogenase (8):
Sspon.03G0004260-1A, Sspon.03G0004260-1P, Sspon.03G0004260-2C, Sspon.03G0026980-1B, Sspon.03G0026980-2C, Sspon.03G0026980-3D, Sspon.03G0026990-1B, Sspon.07G0005050-1A

Lipid metabolism > glycerolipid biosynthesis > phosphatidate > endoplasmic reticulum phosphatidate biosynthesis > glycerol-3-phosphate acyltransferase (GPAT4-8) (14):
- Sspon.01G0003820-1A
- Sspon.01G0003820-2B
- Sspon.01G0003820-3D
- Sspon.01G0044770-1B
- Sspon.01G0044770-1P
- Sspon.01G0044770-3D
- Sspon.01G0061330-1D
- Sspon.01G0061330-1P
- Sspon.04G0021260-1A
- Sspon.04G0021260-2B
- Sspon.04G0021260-3D
- Sspon.07G0006430-1A
- Sspon.07G0023390-1B
- Sspon.07G0023390-2C

Lipid metabolism > glycerolipid biosynthesis > phosphatidate > endoplasmic reticulum phosphatidate biosynthesis > glycerol-3-phosphate acyltransferase (GPAT9) (6):
Sspon.02G0006470-1A, Sspon.02G0035310-2C, Sspon.02G0035310-1P, Sspon.02G0006470-2D, Sspon.02G0035310-3D, Sspon.02G0035310-1B

Lipid metabolism > glycerolipid biosynthesis > phosphatidate > endoplasmic reticulum phosphatidate biosynthesis > lysophosphatidate acyltransferase (LPAT) (15):
Sspon.07G0004710-1P, Sspon.07G0035630-1D, Sspon.02G0054830-1C, Sspon.06G0017590-1A, Sspon.02G0054830-2D, Sspon.07G0004710-3C, Sspon.03G0005310-3D, Sspon.02G0059910-1D, Sspon.06G0017590-2D, Sspon.03G0005310-1P, Sspon.07G0004710-2B, Sspon.03G0005310-2B, Sspon.07G0004710-1A, Sspon.07G0004710-4D, Sspon.03G0005310-1A
